Lipid metabolism > fatty acid biosynthesis > plastidial fatty acid synthase (ptFAS) system > acyl carrier protein (ptACP)
Brassica oleracea, MapMan bin assignment (PLAZA 5.0)

Identifier: 5.1.4.1
Parent bin: Lipid metabolism > fatty acid biosynthesis > plastidial fatty acid synthase (ptFAS) system

Genes assigned to this bin (8):
BolC1t01977H, BolC1t05713H, BolC3t16417H, BolC6t39808H, BolC7t45885H, BolC8t48597H, BolC9t53486H, BolC9t55367H
